Purine nucleoside salvage in Flaviramulus basaltis

Class: Purine metabolism. Proteins placed by automatic annotation (unreviewed entries).

Other members. Genes: SAMN05428642_101192 (A0A1K2IAC0)
